Organism: Solanum tuberosum
Source: MapMan bin assignment (Mercator4 v7, UniTato)

Genes assigned to this bin (3):
- Sotub01g035130
- Soltu.DM.01G036850
- Soltu.DM.01G036780

MapMan bin: Protein biosynthesis > ribosome biogenesis > small ribosomal subunit (SSU) > SSU processome > pre-40S ribosomal subunit nuclear assembly > RNA stabilisation > assembly factor *(BMS1)
Identifier: 17.1.3.2.2.5.8
Parent bin: Protein biosynthesis > ribosome biogenesis > small ribosomal subunit (SSU) > SSU processome > pre-40S ribosomal subunit nuclear assembly > RNA stabilisation
